Lysosome - Natrialba magadii
KEGG pathway nmg04142
Organism: Natrialba magadii (Prokaryotes > Archaea > Methanobacteriota > Natrialba)
Projected from a reference pathway through KEGG orthologs, so not all of it need apply to this organism.
Class: Cellular Processes > Transport and catabolism

## Genes
- Nmag_1482: DUF1211 family protein [K24915]
- Nmag_3825: sulfatase [K01565; EC 3.10.1.1]
